Solute transport > carrier-mediated transport > MOP superfamily > MATE family > metabolite transporter (DTX)
Daucus carota, MapMan bin assignment (PLAZA 5.0)

Identifier: 24.2.4.1.1
Parent bin: Solute transport > carrier-mediated transport > MOP superfamily > MATE family

Genes assigned to this bin (46):
DCAR_002071, DCAR_004679, DCAR_006938, DCAR_008150, DCAR_008423, DCAR_009382, DCAR_010718, DCAR_011378, DCAR_011665, DCAR_011666, DCAR_011667, DCAR_012838, DCAR_014600, DCAR_015163, DCAR_015165, DCAR_015166, DCAR_016028, DCAR_016029, DCAR_016951, DCAR_018165, DCAR_018648, DCAR_018788, DCAR_019300, DCAR_019656, DCAR_019658,
DCAR_020009, DCAR_020636, DCAR_020637, DCAR_021077, DCAR_021078, DCAR_021173, DCAR_023105, DCAR_023294, DCAR_023621, DCAR_025893, DCAR_025894, DCAR_025895, DCAR_025896, DCAR_025898, DCAR_025899, DCAR_026514, DCAR_026847, DCAR_028655, DCAR_031150, DCAR_031151, DCAR_032287
